One subsystem of EMBL GEMs Idiomarina indica CGMCC 1 10824, a genome-scale metabolic model of Idiomarina indica CGMCC 1 10824: 6 reactions and 4 genes.
The model file names no subsystems; reactions are grouped by the subsystem or pathway that their identifiers have in BiGG, VMH, KEGG or MetaCyc, so a group may be only a fragment of its pathway.

reaction | equation | compartment | EC | gene rule | PMID
Gamma glutamyltransferase | Reduced glutathione + H2O <=> Cys-Gly + L-Glutamate | extracellular space | 3.4.19, 3.4.19.13 | WP_092590590.1 | -
Histidinol phosphate transaminase | L-Glutamate + 3-(Imidazol-4-yl)-2-oxopropyl phosphate => 2-Oxoglutarate + H+ + L-Histidinol phosphate | cytosol | 2.6.1.9 | WP_092590572.1 | -
Ornithine carbamoyltransferase | Carbamoyl phosphate + L Ornithine <=> L-Citrulline + H+ + Phosphate | cytosol | 2.1.3.3 | WP_092593364.1 | -
O succinylhomoserine lyase  methanethiol | O-Succinyl-L-homoserine + Methanethiol => H+ + L-Methionine + Succinate | cytosol | 4.2.99.9 | - | -
L methionine R oxide  H2O2 | Hydrogen peroxide + L-Methionine => H2O + L methionine R oxide | cytosol | - | WP_092590592.1 | -
L methionine R oxide reductase  trdrd | Reduced thioredoxin + L methionine R oxide => H2O + L-Methionine + Oxidized thioredoxin | cytosol | - | WP_092590592.1 | -

Subsystem: Amino acids and related molecules